Protein lipoylation via exogenous pathway in Prevotella bivia DSM 20514

Class: Protein modification. Proteins placed by automatic annotation (unreviewed entries).

Sub-pathway: protein N(6)-(lipoyl)lysine from lipoate
Step 1 of 2: lipoate--protein ligase (EC 6.3.1.20). Genes: lipA (PrebiDRAFT_2037, I4ZBW4)
  L-lysyl-[lipoyl-carrier protein] + (R)-lipoate + ATP = N(6)-[(R)-lipoyl]-L-lysyl-[lipoyl-carrier protein] + AMP + diphosphate + H(+) [RHEA:49288]
